Organism: Ictidomys tridecemlineatus
Source: Rat Genome Database Pathway Ontology annotations
Evidence codes: ISO sequence orthology

Genes annotated directly (1):
- Gper1 (G protein-coupled estrogen receptor 1): ISO PMID:19095043

Further genes annotated to more specific terms (11):
Adcy2 Creb1 Esr1 Gnb1 Gng12 Htr4 Htr6 Htr7 LOC101971027 Ppp1ca Prkacb

Pathway: serotonin signaling pathway
Serotonin signaling exerts many roles, from regulation of appetite, mood and sleep to involvement in learning and memory and in muscle contraction. Serotonin signals via several receptors known as 5-hydroxytryptamine or 5-HT receptors. With one exception, 5-HT receptors are G protein-coupled receptors engaging distinct G protein signaling to elicit distinct, both inhibitory and excitatory responses.
Identifier: PW:0000854
Parent terms: is a neuron-to-neuron signaling pathway via the chemical synapse; is a amine and amino acid-derived hormone signaling pathway; is a chemical compound signaling pathway
Child terms with annotated genes: serotonin signaling pathway via receptors engaging G alphas protein family (11)
